Organism: Tripterygium wilfordii
Source: MapMan bin assignment (PLAZA 5.0)

Genes assigned to this bin (1):
- TWI73G0749

MapMan bin: Photosynthesis > calvin cycle > sedoheptulose-1,7-bisphosphatase
Identifier: 1.2.8
Parent bin: Photosynthesis > calvin cycle
